Amphetamine addiction - Macaca thibetana thibetana (Pere David's macaque)
KEGG pathway mthb05031
Organism: Macaca thibetana thibetana (Pere David's macaque) (Eukaryotes > Animals > Mammals > Primates)
The steps and any description are KEGG's general ones. This genome's genes are matched to them by orthology.
Class: Human Diseases > Substance dependence

Amphetamine is a psychostimulant drug that exerts persistent addictive effects. Most addictive drugs increase extracellular concentrations of dopamine (DA) in nucleus accumbens (NAc) and medial prefrontal cortex (mPFC), projection areas of mesocorticolimbic DA neurons and key components of the "brain reward circuit". Amphetamine achieves this elevation in extracellular levels of DA by promoting efflux from synaptic terminals. Acute administration of amphetamine induces phosphorylation of cAMP response element-binding protein (CREB) and expression of a number of immediate early genes (IEGs), such as c-fos. The IEGs is likely to initiate downstream molecular events, which may have important roles in the induction and maintenance of addictive states. Chronic exposure to amphetamine induces a unique transcription factor delta FosB, which plays an essential role in long-term adaptive changes in the brain.

Interactions and regulation (reference wiring, genes placed by orthology):
* Dopamine activates DRD1.
* Amfetamine (INN) inhibits MAOB/126945545 [MAO].
* PRKCA/PRKCB/PRKCG activates SLC6A3.
* SLC6A3 binds STX1A.
* L-Glutamate activates GRIN1 group (GRIN1, GRIN2A, GRIN2B, GRIN2C, GRIN2D, GRIN3A, GRIN3B) and GRIA1 group (GRIA1, GRIA2, GRIA3, GRIA4).
* Calcium cation binds CALML5 group (CALML5, CALML3, CALM3, CALML4, CALM2, CALML6, CALM1, 126961592 [CALM], 126951481 [CALM]).
* CALML5 group activates CAMK2G group (CAMK2G, CAMK2D, CAMK2A, CAMK2B, CAMK4).
* CAMK2G group activates CREB1 group (CREB1, ATF2, ATF4, CREB3L3, CREB3, CREB3L2, CREB3L4, CREB3L1, CREB5, ATF6B).
* CREB1 group induces expression of PDYN, ARC and FOS.
* Amfetamine (INN) activates TH.
* Amfetamine (INN) activates CAMK2D group (CAMK2G, CAMK2D, CAMK2A, CAMK2B).
* CAMK2D group activates SLC6A3.
* DRD1 activates 126929358 [GNAS]/126929369 [GNAS].
* 126929358 [GNAS]/126929369 [GNAS] activates ADCY5.
* ADCY5 activates 3',5'-Cyclic AMP.
* 3',5'-Cyclic AMP activates PRKACA/PRKACG/PRKACB.
* PRKACA/PRKACG/PRKACB activates GRIA1 group, GRIN1 group and CACNA1C/CACNA1D by phosphorylation.
* PPP1R1B inhibits PPP1CC/PPP1CB/PPP1CA.
* PPP1CC/PPP1CB/PPP1CA inhibits CREB1 group by dephosphorylation.
* CALML5 group activates PPP3CA group (PPP3CA, PPP3CB, PPP3CC, PPP3R2, PPP3R1).
* CREB1 group induces expression of FOSB.
* FOSB binds JUN, SIRT1 and HDAC1/HDAC2.
* FOSB represses expression of FOS.
* SIRT1 represses expression of FOS.
* HDAC1/HDAC2 represses expression of FOS.

Genes:
* TH (126935834): tyrosine 3-monooxygenase [K00501; EC 1.14.16.2]
* DDC (126951474): aromatic-L-amino-acid/L-tryptophan decarboxylase [K01593; EC 4.1.1.28, 4.1.1.105]
* SLC18A1 (126961455): LOW QUALITY PROTEIN: chromaffin granule amine transporter [K08155]
* SLC18A2 (126962692): synaptic vesicular amine transporter [K08155]
* 126945545: monoamine oxidase [K00274; EC 1.4.3.4]
* MAOB (126945577): monoamine oxidase [K00274; EC 1.4.3.4]
* SLC6A3 (126957406): sodium-dependent dopamine transporter [K05036]
* CACNA1C (126930225): voltage-dependent calcium channel L type alpha-1C [K04850]
* CACNA1D (126948779): voltage-dependent calcium channel L type alpha-1D [K04851]
* GRIN1 (126936897): glutamate receptor ionotropic, NMDA 1 [K05208]
* GRIN2A (126944576): glutamate receptor ionotropic, NMDA 2A [K05209]
* GRIN2B (126930739): glutamate receptor ionotropic, NMDA 2B [K05210]
* GRIN2C (126939160): glutamate receptor ionotropic, NMDA 2C [K05211]
* GRIN2D (126943541): glutamate receptor ionotropic, NMDA 2D [K05212]
* GRIN3A (126937764): glutamate receptor ionotropic, NMDA 3A [K05213]
* GRIN3B (126942934): glutamate receptor ionotropic, NMDA 3B [K05214]
* GRIA1 (126956721): glutamate receptor 1 [K05197]
* GRIA2 (126954308): glutamate receptor 2 [K05198]
* GRIA3 (126946092): glutamate receptor 3 [K05199]
* GRIA4 (126936243): glutamate receptor 4 [K05200]
* DRD1 (126956339): dopamine receptor D1 [K04144]
* PRKCA (126938340): protein kinase C alpha type isoform X1 [K02677; EC 2.7.11.13]
* PRKCB (126944386): classical protein kinase C beta type [K19662; EC 2.7.11.13]
* PRKCG (126943319): classical protein kinase C gamma type [K19663; EC 2.7.11.13]
* STX1A (126950389): syntaxin-1A isoform X1 [K04560]
* CAMK2G (126962427): calcium/calmodulin-dependent protein kinase (CaM kinase) II [K04515; EC 2.7.11.17]
* CAMK2D (126955622): calcium/calmodulin-dependent protein kinase (CaM kinase) II [K04515; EC 2.7.11.17]
* CAMK2A (126956598): calcium/calmodulin-dependent protein kinase (CaM kinase) II [K04515; EC 2.7.11.17]
* CAMK2B (126950160): calcium/calmodulin-dependent protein kinase (CaM kinase) II [K04515; EC 2.7.11.17]
* 126961592: calmodulin-1-like [K02183]
* CALML5 (126962311): calmodulin-like protein 5 [K02183]
* CALML3 (126962328): calmodulin-like protein 3 [K02183]
* CALM3 (126943484): calmodulin-3 isoform X1 [K02183]
* CALML4 (126958173): LOW QUALITY PROTEIN: calmodulin-like protein 4 [K02183]
* 126951481: calmodulin-1-like [K02183]
* CALM2 (126934255): calmodulin-2 [K02183]
* CALML6 (126952282): calmodulin-like protein 6 [K02183]
* CALM1 (126959699): calmodulin-1 isoform X1 [K02183]
* CAMK4 (126956231): calcium/calmodulin-dependent protein kinase IV [K05869; EC 2.7.11.17]
* 126929358: guanine nucleotide-binding protein G(s) subunit alpha [K04632]
* 126929369: guanine nucleotide-binding protein G(s) subunit alpha [K04632]
* ADCY5 (126949094): adenylate cyclase 5 [K08045; EC 4.6.1.1]
* PRKACA (126942437): cAMP-dependent protein kinase catalytic subunit alpha isoform X1 [K04345; EC 2.7.11.11]
* PRKACG (126937647): cAMP-dependent protein kinase catalytic subunit gamma [K04345; EC 2.7.11.11]
* PRKACB (126963591): cAMP-dependent protein kinase catalytic subunit beta isoform X1 [K04345; EC 2.7.11.11]
* PPP1R1B (126938566): protein phosphatase 1 regulatory subunit 1B isoform X1 [K15494]
* PPP1CC (126931492): serine\/threonine-protein phosphatase PP1-gamma catalytic subunit [K06269; EC 3.1.3.16]
* PPP1CB (126933834): serine\/threonine-protein phosphatase PP1-beta catalytic subunit [K06269; EC 3.1.3.16]
* PPP1CA (126935389): serine\/threonine-protein phosphatase PP1-alpha catalytic subunit [K06269; EC 3.1.3.16]
* CREB1 (126933094): cyclic AMP-responsive element-binding protein 1 isoform X1 [K05870]
* ATF2 (126932678): cyclic AMP-dependent transcription factor ATF-2 [K04450]
* ATF4 (126963745): cyclic AMP-dependent transcription factor ATF-4 [K04374]
* CREB3L3 (126942639): cyclic AMP-responsive element-binding protein 3 [K09048]
* CREB3 (126938066): cyclic AMP-responsive element-binding protein 3 [K09048]
* CREB3L2 (126951142): cyclic AMP-responsive element-binding protein 3 [K09048]
* CREB3L4 (126934237): cyclic AMP-responsive element-binding protein 3 [K09048]
* CREB3L1 (126935751): cyclic AMP-responsive element-binding protein 3 [K09048]
* CREB5 (126950050): cyclic AMP-responsive element-binding protein 5 [K09047]
* ATF6B (126953217): cyclic AMP-dependent transcription factor ATF-6 beta [K09049]
* PDYN (126929103): proenkephalin-B [K15840]
* ARC (126961021): activity-regulated cytoskeleton-associated protein [K15867]
* FOS (126959543): protein c-Fos [K04379]
* PPP3CA (126954988): protein phosphatase 3 catalytic subunit alpha isoform X1 [K04348; EC 3.1.3.16]
* PPP3CB (126962430): serine\/threonine-protein phosphatase 2B catalytic subunit beta isoform isoform X1 [K04348; EC 3.1.3.16]
* PPP3CC (126961264): serine\/threonine-protein phosphatase 2B catalytic subunit gamma isoform isoform X1 [K04348; EC 3.1.3.16]
* PPP3R2 (126937786): calcineurin subunit B type 2 [K06268]
* PPP3R1 (126934067): calcineurin subunit B type 1 isoform X1 [K06268]
* JUN (126962798): transcription factor AP-1 [K04448]
* FOSB (126943490): protein FosB [K09029]
* SIRT1 (126962950): NAD-dependent protein deacetylase sirtuin-1 isoform X1 [K11411; EC 2.3.1.286]
* HDAC1 (126957492): histone deacetylase 1 [K06067; EC 3.5.1.98]
* HDAC2 (126952258): histone deacetylase 2 [K06067; EC 3.5.1.98]

Compounds on the reference map, across all species:
L-Glutamate; Hydrogen peroxide; Calcium cation; L-Tyrosine; 3,4-Dihydroxy-L-phenylalanine; 3',5'-Cyclic AMP; 3,4-Dihydroxyphenylacetate; Sodium cation; Dopamine

Related pathways:
* Dopaminergic synapse
